NADH dehydrogenase in Phycisphaera mikurensis NBRC 102666

Genome GCF_000284115.1 (Planctomycetota); 13 of 15 orthologous groups present.

- NuoD, NADH:ubiquinone oxidoreductase 49 kD subunit (chain D) (COG0649; EC 7.1.1.2): PSMK_RS07920 (WP_014437040.1, 428 aa)
- NuoK, NADH:ubiquinone oxidoreductase subunit 11 or 4L (chain K) (COG0713; EC 7.1.1.2): PSMK_RS07380 (WP_014436929.1, 107 aa)
- NuoA, NADH:ubiquinone oxidoreductase subunit 3 (chain A) (COG0838; EC 7.1.1.2): PSMK_RS10240 (WP_014437510.1, 134 aa)
- NuoJ, NADH:ubiquinone oxidoreductase subunit 6 (chain J) (COG0839; EC 7.1.1.2): PSMK_RS16495 (WP_053230109.1, 362 aa)
- NuoC, NADH:ubiquinone oxidoreductase 27 kD subunit (chain C) (COG0852; EC 7.1.1.2): PSMK_RS08185 (WP_014437099.1, 183 aa)
- NuoH, NADH:ubiquinone oxidoreductase subunit 1 (chain H) (COG1005; EC 7.1.1.2): PSMK_RS10980 (WP_014437662.1, 451 aa)
- NuoN, NADH:ubiquinone oxidoreductase subunit 2 (chain N) (COG1007; EC 7.1.1.2): PSMK_RS16490 (WP_014436926.1, 554 aa)
- NuoM, NADH:ubiquinone oxidoreductase subunit 4 (chain M) (COG1008; EC 7.1.1.2): PSMK_RS07370 (WP_014436927.1, 548 aa)
- NuoL, Membrane H+-translocase/NADH:ubiquinone oxidoreductase subunit 5 (chain L)/Multisubunit Na+/H+ antiporter, MnhA subunit (COG1009; EC 7.1.1.2): PSMK_RS03115 (WP_014436040.1, 779 aa), PSMK_RS03170 (WP_014436054.1, 845 aa), PSMK_RS07375 (WP_014436928.1, 728 aa)
- NuoG, NADH dehydrogenase/NADH:ubiquinone oxidoreductase 75 kD subunit (chain G) (COG1034; EC 7.1.1.2): PSMK_RS11270 (WP_014437719.1, 544 aa)
- NuoI, Formate hydrogenlyase subunit 6/NADH:ubiquinone oxidoreductase 23 kD subunit (chain I) (COG1143; EC 7.1.1.2): PSMK_RS05525 (WP_014436542.1, 184 aa)
- NuoF, NADH:ubiquinone oxidoreductase, NADH-binding 51 kD subunit (chain F) (COG1894; EC 7.1.1.2): PSMK_RS07950 (WP_014437046.1, 451 aa)
- NuoE, NADH:ubiquinone oxidoreductase 24 kD subunit (chain E) (COG1905; EC 7.1.1.2): PSMK_RS07930 (WP_014437042.1, 178 aa)
Not found in this genome: NuoB (COG0377), NDUFA12 (COG3761)
